Coenzyme A biosynthesis in Streptococcus gwangjuensis

Class: Cofactor biosynthesis. Proteins placed by automatic annotation (unreviewed entries).

Sub-pathway: CoA from (R)-pantothenate
Step 1 of 5: pantothenate kinase (EC 2.7.1.33). Genes: coaA (D7D53_02760, A0A387AWN4)
  (R)-pantothenate + ATP = (R)-4'-phosphopantothenate + ADP + H(+) [RHEA:16373]
Step 4 of 5: pantetheine-phosphate adenylyltransferase (EC 2.7.7.3). Genes: coaD (D7D53_07580, A0A387B3Q7)
  (R)-4'-phosphopantetheine + ATP + H(+) = 3'-dephospho-CoA + diphosphate [RHEA:19801]
Step 5 of 5: dephospho-CoA kinase (EC 2.7.1.24). Genes: coaE (D7D53_03330, A0A387AWW3)
  3'-dephospho-CoA + ATP = ADP + CoA + H(+) [RHEA:18245]
